# Flagellar assembly - Alteromonas sp. Mac2
KEGG pathway alz02040
Organism: Alteromonas sp. Mac2 (Prokaryotes > Bacteria > other Gammaproteobacteria > Alteromonas)
Derived from the reference map by orthology, which does not show that the pathway is active here.
Class: Cellular Processes > Cell motility

## Genes
- AV940_09770: flagellar hook-basal body protein FliE [K02408]
- AV940_09765: flagellar M-ring protein FliF [K02409]
- AV940_09760: flagellar motor switch protein FliG [K02410]
- AV940_09755: flagellar assembly protein FliH [K02411]
- fliI (AV940_09750): flagellar protein export ATPase FliI [K02412; EC 7.4.2.8]
- AV940_09745: flagellar export protein FliJ [K02413]
- AV940_09740: hypothetical protein [K02414]
- AV940_00350: flagellar basal body-associated protein FliL [K02415]
- fliL (AV940_09735): flagellar basal body-associated protein FliL [K02415]
- AV940_09730: flagellar motor switch protein FliM [K02416]
- AV940_09725: flagellar motor switch protein FliN [K02417]
- AV940_09720: cell wall biogenesis protein [K02418]
- AV940_09715: flagellar biosynthesis protein flip [K02419]
- AV940_09710: flagellar biosynthetic protein FliQ [K02420]
- AV940_09705: flagellar biosynthetic protein FliR [K02421]
- AV940_09695: flagellar biosynthesis protein FlhA [K02400]
- AV940_09700: flagellar biosynthetic protein FlhB [K02401]
- AV940_10005: flagellar biosynthesis protein FlgA [K02386]
- flgB (AV940_09990): flagellar biosynthesis protein FlgB [K02387]
- AV940_09985: flagellar basal-body rod protein FlgC [K02388]
- AV940_09980: flagellar biosynthesis protein FlgD [K02389]
- AV940_09975: flagellar biosynthesis protein FlgE [K02390]
- AV940_09970: flagellar biosynthesis protein FlgF [K02391]
- flgG (AV940_09965): flagellar basal-body rod protein FlgG [K02392]
- AV940_09960: flagellar biosynthesis protein FlgH [K02393]
- AV940_02215: flagellar biosynthesis protein FlgH [K02393]
- AV940_09955: flagellar biosynthesis protein FlgI [K02394]
- AV940_09950: glucosaminidase [K02395]
- AV940_09945: flagellar biosynthesis protein FlgK [K02396]
- AV940_09940: flagellar biosynthesis protein FlgL [K02397]
- AV940_10020: flagellar biosynthesis protein FlgP [K09860]
- AV940_17360: flagellar protein MotX [K21217]
- AV940_09105: hypothetical protein [K21218]
- AV940_09790: flagellin [K02406]
- AV940_09920: flagellin [K02406]
- AV940_09925: flagellin [K02406]
- AV940_09930: flagellin [K02406]
- AV940_09910: flagellar hook protein [K02407]
- AV940_09905: flagellar protein FliS [K02422]
- AV940_12805: flagellar motor protein PomA [K02556]
- motB (AV940_12800): flagellar motor protein MotB [K02557]
- AV940_10010: flagellar biosynthesis anti-sigma factor FlgM [K02398]
- AV940_10015: flagellar biosynthesis protein FlgN [K02399]
- AV940_03595: RNA polymerase subunit sigma-70 [K03086]
- AV940_09785: Fis family transcriptional regulator [K10941]
- AV940_03995: RNA polymerase sigma-54 factor [K03092]
- AV940_09775: Fis family transcriptional regulator [K10943]
- AV940_09680: RNA polymerase subunit sigma-70 [K02405]
